Organism: Chryseobacterium rhizoplanae. Proteins placed by automatic annotation (unreviewed entries).

Sub-pathway: L-threonine from L-aspartate
Step 1 of 5: aspartate kinase (EC 2.7.2.4). Genes: SAMN06265171_101781 (A0A521B9L9), SAMN06265171_106107 (A0A521DUJ6)
  L-aspartate + ATP = 4-phospho-L-aspartate + ADP [RHEA:23776]
Step 1 of 5: aspartate kinase (EC 2.7.2.4); homoserine dehydrogenase (EC 1.1.1.3). Genes: SAMN06265171_103321 (A0A521CRJ9)
  L-aspartate + ATP = 4-phospho-L-aspartate + ADP [RHEA:23776]
  L-homoserine + NAD(+) = L-aspartate 4-semialdehyde + NADH + H(+) [RHEA:15757]
  L-homoserine + NADP(+) = L-aspartate 4-semialdehyde + NADPH + H(+) [RHEA:15761]
Step 2 of 5: aspartate-semialdehyde dehydrogenase (EC 1.2.1.11). Genes: asd (SAMN06265171_102240, A0A521BZ40)
  L-aspartate 4-semialdehyde + phosphate + NADP(+) = 4-phospho-L-aspartate + NADPH + H(+) [RHEA:24284]
Step 3 of 5: homoserine dehydrogenase (EC 1.1.1.3). Genes: SAMN06265171_10211 (A0A521BQX2)
  L-homoserine + NAD(+) = L-aspartate 4-semialdehyde + NADH + H(+) [RHEA:15757]
  L-homoserine + NADP(+) = L-aspartate 4-semialdehyde + NADPH + H(+) [RHEA:15761]
Step 4 of 5: homoserine kinase (EC 2.7.1.39). Genes: thrB (SAMN06265171_103322, A0A521CRN9)
  L-homoserine + ATP = O-phospho-L-homoserine + ADP + H(+) [RHEA:13985]

Pathway: L-threonine biosynthesis (amino-acid biosynthesis) in Chryseobacterium rhizoplanae.
